Pectin degradation in Protomyces lactucae-debilis

Class: Glycan metabolism. Proteins placed by automatic annotation (unreviewed entries).

Other members. Genes: BCR37DRAFT_376666 (A0A1Y2FS48), BCR37DRAFT_385610 (A0A1Y2FTV6)
